# Wee1
Organism: Mus musculus (translated from human by orthology)
Identifier: P47810
Protein name: Wee1-like protein kinase

Regulation collected from pathway and interaction resources:
- Cdk1 (Cyclin-dependent kinase 1) activates or inhibits Wee1 [ACSN, HINT, HPRD, Kinexus, NetworKIN, PhosphoPoint, PhosphoSite, REACH, RLIMS-P, SIGNOR, SPIKE, Sparser, Wang, dbPTM, iPTMnet, phosphoELM; PMID 10373560, 12124778, 12814430, 15037762, 15070733, 15279786, 15917306, 16123593, 17303408, 17660363, 18590585, 19652693, 7575488, 7681363, 8348613, 8515817, 9001210, 9268380, 11751453, 19858290, 27196765, 10564259, 12186947, 8428596, 16085715, 17570479, 23051732, 19489726, 30067982, 18285803]
- Chek1 (Serine/threonine-protein kinase Chk1) activates (majority of sources) or inhibits Wee1 [ACSN, KEGG-MEDICUS, REACH, RLIMS-P, SIGNOR, SPIKE, Sparser; PMID 15070733, 15459660, 15798197, 17102137, 17116885, 17296725, 17384638, 17582221, 18677104, 19793801, 23508805, 23897299, 7681363, 8515817, 9268380, 19230643, 26930412, 28396830, 32518522, 20068082, 19500427]
- Ccnb1 (G2/mitotic-specific cyclin-B1) activates Wee1 [ACSN, HINT, Wang; PMID 10373560, 12124778, 12814430, 15037762, 15070733, 15279786, 15917306, 16123593, 17303408, 17660363, 18590585, 19652693, 7575488, 7681363, 8348613, 8515817, 9001210, 9268380, 19858290, 33961781]
- Fbxw11 (F-box/WD repeat-containing protein 11) acts on Wee1 [ACSN, HPRD, IntAct, Lit-BM-17, SPIKE; PMID 11900249, 12648680, 15459660, 15703371, 16697054, 17884153, 18931676, 19270156, 19622404, 19686080, 19809470, 19847258, 15070733, 16085715, 25241761, 22017875, 25332235, 25515538, 25900982, 17145710]
- Btrc (F-box/WD repeat-containing protein 1A) inhibits Wee1 [ACSN, HPRD, SIGNOR, SPIKE; PMID 11900249, 12648680, 15459660, 15703371, 16697054, 17884153, 18931676, 19270156, 19622404, 19686080, 19809470, 19847258, 15070733, 15340381, 16085715, 17145710]
- Plk1 (Serine/threonine-protein kinase PLK1) inhibits (majority of sources) or activates Wee1 [ACSN, HINT, HPRD, Kinexus, NCI-PID, PhosphoNetworks, PhosphoPoint, PhosphoSite, REACH, RLIMS-P, Reactome, SIGNOR, SPIKE, Sparser, Wang, dbPTM, iPTMnet, phosphoELM; PMID 18931676, 19270156, 19622404, 19686080, 15070733, 18469858, 32707033, 16085715, 15350223, 19489726, 23051732, 26899266, 28415805, 30067982, 18285803, 17145710]
- Skp2 (S-phase kinase-associated protein 2) acts on Wee1 [ACSN, HINT, HPRD; PMID 11900249, 12648680, 15459660, 15703371, 16697054, 17884153, 18931676, 19270156, 19622404, 19686080, 19809470, 19847258, 15070733, 33574575]
- Skp1 (S-phase kinase-associated protein 1) acts on Wee1 [ACSN; PMID 11900249, 12648680, 15459660, 15703371, 16697054, 17884153, 18931676, 19270156, 19622404, 19686080, 19809470, 19847258]
- Plk2 (Serine/threonine-protein kinase PLK2) acts on Wee1 [ACSN, PhosphoPoint, PhosphoSite; PMID 18931676, 19270156, 19622404, 19686080, 15070733, 16085715]
- Cdk2 (Cyclin-dependent kinase 2) inhibits Wee1 [HINT, HPRD, PhosphoPoint, SIGNOR, iPTMnet; PMID 19858290, 20360007, 9268380, 7743995, 16085715]
- Akt1 (RAC-alpha serine/threonine-protein kinase) acts on Wee1 [HPRD, InnateDB, Kinexus, PhosphoSite, iPTMnet, phosphoELM; PMID 15964826, 33796458, 34570813]
- Wee1 (Wee1-like protein kinase) acts on Wee1 [HPRD, HPRD-phos, iPTMnet; PMID 17192257, 18691976, 19651622]
- Brsk1 (Serine/threonine-protein kinase BRSK1) acts on Wee1 [HPRD, PhosphoPoint, PhosphoSite, SIGNOR, iPTMnet, phosphoELM; PMID 15150265, 15964826]
- Brsk2 (Serine/threonine-protein kinase BRSK2) acts on Wee1 [HPRD, HPRD-phos, PhosphoPoint, PhosphoSite, iPTMnet, phosphoELM; PMID 15150265, 15964826]
- Cdca3 (Cell division cycle-associated protein 3) inhibits Wee1 [HPRD, SPIKE; PMID 12679038, 15733861]
- Csnk2a1 (Casein kinase II subunit alpha) inhibits Wee1 [HPRD, Kinexus, PhosphoPoint, PhosphoSite, SIGNOR, iPTMnet, phosphoELM; PMID 16085715, 16964243]
- Cdc14a (Dual specificity protein phosphatase CDC14A) activates Wee1 [REACH, RLIMS-P, SIGNOR; PMID 23051732]
- Csnk1d (Casein kinase I isoform delta) inhibits Wee1 [PhosphoSite, SIGNOR, iPTMnet; PMID 24817118]
- Csnk2b (Casein kinase II subunit beta) activates (majority of sources) or inhibits Wee1 [SPIKE; PMID 18469858]
- Ctdp1 (RNA polymerase II subunit A C-terminal domain phosphatase) activates Wee1 [SIGNOR; PMID 27670139]
- Gsk3b (Glycogen synthase kinase-3 beta) inhibits Wee1 [PhosphoSite, SIGNOR, iPTMnet; PMID 24817118]
- Nim1k (Serine/threonine-protein kinase NIM1) inhibits Wee1 [SIGNOR; PMID 8515817]
- Pak1 inhibits Wee1 [SIGNOR; PMID 15037762]
- Ppp2r2a (Serine/threonine-protein phosphatase 2A 55 kDa regulatory subunit B alpha isoform) activates Wee1 [SIGNOR; PMID 33108758]
- Signalling regulators without a cited paper, each inhibits Wee1: Klf2 [Wang]
- Ar (Androgen receptor) represses transcription of Wee1 [HTRIdb, SIGNOR, TRRUST, DoRothEA confidence D; PMID 16281084, 20610535]
- Fos (Protein c-Fos) induces transcription of Wee1 [ENCODE-proximal, ExTRI, NTNU.Curated, PAZAR, DoRothEA confidence D; PMID 11500387, 16000406]
- Klf2 (Krueppel-like factor 2) represses transcription of Wee1 [ExTRI, GEREDB, TRRUST, DoRothEA confidence D; PMID 15735666, 21382345]
- E2f4 (Transcription factor E2F4) induces transcription of Wee1 [DoRothEA-A, ENCODE-proximal, HTRIdb, PAZAR, ReMap, RegNetwork, TRED, DoRothEA confidence A; PMID 17531812]
- Foxp3 (Forkhead box protein P3) regulates transcription of Wee1 [HTRIdb; PMID 20554955]
- Jun (Transcription factor Jun) induces transcription of Wee1 [ENCODE-proximal, NTNU.Curated; PMID 11500387]
- Klf3 (Krueppel-like factor 3) represses transcription of Wee1 [ExTRI, NTNU.Curated; PMID 22115574]
- Phosphorylation at Ser52 by Plk1 [SIGNOR; PMID 15070733, 15350223, 16085715]
- Phosphorylation at Ser121 by Csnk2a1 [KEA, PhosphoSite, SIGNOR, phosphoELM; PMID 16085715]
-  at Ser123 by Cdk2 [SIGNOR; PMID 16085715]
- Dephosphorylation at Ser123 by Cdc14a [SIGNOR; PMID 23051732]
- Phosphorylation at Ser123 by Cdk1 [HPRD, KEA, PhosphoSite, REACH, RLIMS-P, SIGNOR, Sparser, dbPTM, phosphoELM; PMID 15070733, 16085715, 17570479, 19489726, 23051732, 30067982]; Plk1 [NCI-PID, REACH, RLIMS-P, SIGNOR, Sparser; PMID 15070733, 15350223, 16085715, 19489726, 30067982]; Plk2 [KEA; PMID 15070733, 16085715]; Cdc14a [REACH, RLIMS-P, SIGNOR; PMID 23051732]; Cdk2 [SIGNOR; PMID 16085715]; Ccnb1 [SIGNOR; PMID 23051732]
- Dephosphorylation at Ser139 by Cdc14a [SIGNOR; PMID 23051732]
- Phosphorylation at Ser139 by Cdk1 [KEA, PhosphoSite, RLIMS-P; PMID 17570479, 23051732]; Cdc14a [REACH, SIGNOR; PMID 23051732]
- Phosphorylation at Thr173 by Wee1 [HPRD, KEA, PhosphoSite, phosphoELM; PMID 17192257, 18691976, 19651622]
- Phosphorylation at Thr187 by Csnk2a1 [KEA; PMID 16964243]
- Phosphorylation at Thr190 by Csnk2a1 [KEA; PMID 16964243]
- Phosphorylation at Ser193 by Csnk2a1 [KEA; PMID 16964243]
- Phosphorylation at Ser211 by Gsk3b [PhosphoSite, SIGNOR; PMID 24817118]
- Phosphorylation at Ser212 by Csnk1d [PhosphoSite, SIGNOR; PMID 24817118]
- Phosphorylation at Ser642 by Brsk2 [HPRD, KEA, PhosphoSite, phosphoELM; PMID 15150265, 15964826]; Brsk1 [HPRD, KEA, PhosphoSite, SIGNOR, phosphoELM; PMID 15150265, 15964826]; Akt1 [HPRD, KEA, PhosphoSite, phosphoELM; PMID 15964826]
- Binding partners, no direction known: Pin1 [HINT, Lit-BM-17; PMID 18062707, 9499405]; Pin1rt1 [HINT, Lit-BM-17; PMID 18062707, 9499405]; Sfn [IntAct, SPIKE; PMID 15778465, 36931259]; Ywhaq [HINT, InnateDB; PMID 15161933, 15964826, 36931259]; Ywhaz [HINT, HPRD, IntAct, Lit-BM-17, SPIKE; PMID 15161933, 35271311, 36931259]